EMBL GEMs Staphylococcus microti DSM 22147, a genome-scale metabolic model of Staphylococcus microti DSM 22147: subsystems with one or two reactions
The model file names no subsystems; reactions are grouped by the subsystem or pathway that their identifiers have in BiGG, VMH, KEGG or MetaCyc, so a group may be only a fragment of its pathway.

Galactose metabolism
1. 6-phospho-beta-galactosidase
   H2O + Lactose-6-phosphate => D-Glucose + D-Galactose 6-phosphate  (cytosol)
   Genes: WP_044360618.1
2. Galactose-6-phosphate isomerase
   D-Galactose 6-phosphate <=> D-Tagatose 6-phosphate  (cytosol)
   Genes: WP_044359836.1 and WP_044359838.1

Carbohydrate Metabolism
1. Acetolactate decarboxylase, EC 4.1.1.5
   (S)-2-Acetolactate + H+ => CO2 + R Acetoin  (cytosol)
   Genes: WP_044360177.1

Pyruvate Met
1. Acylphosphatase (2), EC 3.6.1.7
   Acetyl phosphate + H2O => Acetate + H+ + Phosphate  (cytosol)
   Genes: WP_044361754.1

Nucleotides and nucleic acids
1. Deoxycytidine kinase, EC 2.7.1.145, 2.7.1.213, 2.7.1.74
   ATP + Deoxycytidine => ADP + DCMP + H+  (cytosol)
   Genes: WP_044359270.1
2. Deoxyinosine kinase
   ATP + Deoxyinosine => ADP + DIMP  (cytosol)
   Genes: WP_044359271.1

Nucleotides
1. Adenylate kinase (d form)
   DAMP + DATP <=> 2 DADP  (cytosol)
   Genes: WP_044359543.1

Coenzymes and prosthetic groups
1. 4 amino 5 hydroxymethyl 2 methylpyrimidine synthetase
   5-amino-1-(5-phospho-D-ribosyl)imidazole + H2O => 4-Amino-5-hydroxymethyl-2-methylpyrimidine + Glycolaldehyde + 0.5 O2 + Phosphate  (cytosol)
   Genes: WP_044360286.1
2. Biotin synthase, EC 2.8.1.6
   Dethiobiotin + 2 Sulfur => Biotin + H+ + Hydrogen sulfide  (cytosol)

Stickland Reaction
1. D-alanine transaminase, EC 2.6.1.21
   2-Oxoglutarate + D-Alanine <=> D-Glutamate + Pyruvate  (cytosol)
   Genes: WP_044361238.1

Glycerolipid metabolism
1. Alcohol dehydrogenase  glycerol  NADP, EC 1.1.1.72
   D-Glyceraldehyde + H+ + NADPH => Glycerol + NADP+  (cytosol)
   Genes: WP_044358730.1 or WP_044360983.1
2. Dihydroxyacetone kinase, EC 2.7.1.29
   ATP + Dihydroxyacetone => ADP + Dihydroxyacetone phosphate + H+  (cytosol)
   Genes: WP_044360776.1

Urea cycle/amino group metabolism
1. Arginase, EC 3.5.3.1
   L-Arginine + H2O => Ornithine + Urea  (cytosol)
   Genes: WP_044361621.1

ARG transport
1. Arginine/ornithine antiporter
   Ornithine [cytosol] + L-Arginine [extracellular space] <=> L-Arginine [cytosol] + Ornithine [extracellular space]
   Genes: WP_044360829.1

Glycine, serine and threonine metabolism
1. Betaine-aldehyde dehydrogenase, EC 1.2.1.8
   Betaine aldehyde + H2O + NAD+ => Glycine betaine + 2 H+ + NADH  (cytosol)
   Genes: WP_044360183.1
2. Glycine-cleavage complex, EC 1.4.4.2
   Glycine + H+ + Lipoylprotein => CO2 + S Aminomethyldihydrolipoylprotein  (cytosol)
   Genes: WP_044358937.1 and WP_044358938.1

Alternate Carbon and Nitrogen source, Amines and Polyamines Metabolism
1. Betaine-aldehyde dehydrogenase, EC 1.2.1.8
   Betaine aldehyde + H2O + NADP+ => Glycine betaine + 2 H+ + NADPH  (cytosol)
   Genes: WP_044360183.1

Lipid & Cell Wall Metabolism
1. CDP-Diacylglycerol pyrophostatase (Saureus)
   H2O + 0.02 CDPdiacylglycerol (Saureus) => CMP + 2 H+ + 0.02 Phosphatidate (Saureus)  (cytosol)
2. CDP-Diacylglycerol synthetase (Saureus)
   CTP + H+ + 0.02 Phosphatidate (Saureus) <=> Diphosphate + 0.02 CDPdiacylglycerol (Saureus)  (cytosol)
   Genes: WP_044358771.1

Nucleotide Metabolism
1. CTP synthase  NH3, EC 6.3.4.2
   ATP + Ammonium + UTP => ADP + CTP + 2 H+ + Phosphate  (cytosol)
   Genes: WP_044359133.1
2. 5-Methylcytosine aminohydrolase, EC 3.5.4.1
   H+ + H2O + 5-Methylcytosine <=> Ammonium + Thymine  (cytosol)
   Genes: WP_044359272.1

Riboflavin metabolism
1. GTP cyclohydrolase II
   GTP + 3 H2O => Formate + 2 H+ + Diphosphate + 2 5 Diamino 6 hydroxy 4 5 phosphoribosylamino pyrimidine  (cytosol)
   Genes: WP_044361269.1
2. Diaminohydroxyphosphoribosylaminopyrimidine deaminase
   H+ + H2O + 2 5 Diamino 6 hydroxy 4 5 phosphoribosylamino pyrimidine => 5-Amino-6-(5'-phosphoribosylamino)uracil + Ammonium  (cytosol)
   Genes: WP_052502911.1

Polyprenyl Metabolism
1. Decaprenyl synthase, EC 2.5.1.91
   Farnesyl diphosphate + 7 Isopentenyl diphosphate => 7 Diphosphate + All trans Decaprenyl diphosphate  (cytosol)
2. Undecaprenyl-diphosphate synthase
   Isopentenyl diphosphate + All trans Decaprenyl diphosphate => Diphosphate + Undecaprenyl diphosphate  (cytosol)
   Genes: WP_044358770.1

Fructose and mannose metabolism
1. D Fructose 1 phosphate D glyceraldehyde 3 phosphate lyase, EC 4.1.2.13
   D-Fructose 1-phosphate <=> Dihydroxyacetone phosphate + D-Glyceraldehyde  (cytosol)
   Genes: WP_044359137.1

Phosphate and sulfur
1. FMN dependent monooxygenase  butanesulfonate
   O2 + Butanesulfonate + Flavin mononucleotide reduced => Butanal + FMN + H+ + H2O + Sulfite  (cytosol)

Energy Metabolism
1. Quinon:iron(III) oxidoreductase
   2 Fe3+ [extracellular space] + Ubiquinol [cytosol] => 2 Fe2+ [extracellular space] + 2 H+ [extracellular space] + Ubiquinone [cytosol]
2. NAD:FAD oxidoreductase
   FADH2 + 2 NAD+ + Ferredoxin (reduced form 4:2) <=> FAD + 2 NADH + Ferredoxin (oxidized form 4:2)  (cytosol)

Membrane bioenergetics
1. FMN reductase  NADPH dependent
   FMN + H+ + NADPH => NADP+ + Flavin mononucleotide reduced  (cytosol)
   Genes: WP_044360103.1

Respiratory chain
1. FRDO, EC 1.18.1.2
   NADP+ + Reduced ferredoxin <=> H+ + NADPH + Oxidized ferredoxin  (cytosol)

One carbon pool by folate
1. Glycine cleavage complex, EC 2.1.2.10
   5,6,7,8-Tetrahydrofolate + S Aminomethyldihydrolipoylprotein => 5,10-Methylenetetrahydrofolate + Ammonium + Dihydrolipolprotein  (cytosol)
   Genes: WP_044358939.1 and WP_044360948.1

Glutamate metabolism
1. Glutamine synthetase, EC 6.3.1.2
   ATP + L-Glutamate + Ammonium => ADP + L-Glutamine + H+ + Phosphate  (cytosol)
   Genes: WP_044360879.1
2. Glutamate dehydrogenase  NAD, EC 1.4.1.4
   L-Glutamate + H2O + NAD+ => 2-Oxoglutarate + H+ + NADH + Ammonium  (cytosol)
   Genes: WP_044360512.1

Glyoxylate and dicarboxylate metabolism
1. Glycine oxidase, EC 1.4.3.19, 1.4.3.3
   Glycine + H2O + O2 => Glyoxylate + Hydrogen peroxide + Ammonium  (cytosol)
   Genes: WP_044360105.1
2. Serine-glyoxilate aminotransferase, EC 2.6.1.45
   Glyoxylate + L-Serine <=> Glycine + Hydroxypyruvate  (cytosol)

Calvin cycle/Pentose phosphate pathway
1. Glyoxalase I; Ni-dependent, EC 4.4.1.5
   (R)-S-Lactoylglutathione <=> Reduced glutathione + Methylglyoxal  (cytosol)

Glutathione metabolism
1. Glutathione peridoxase, EC 1.11.1.9
   2 Reduced glutathione + Hydrogen peroxide => Oxidized glutathione + 2 H2O  (cytosol)
   Genes: WP_044360873.1

Tyrosine metabolism
1. 2-hydroxyhepta-2,4-diene-1,7-dioate isomerase
   2-Hydroxyhepta-2-4-dienedioate <=> 2-Oxohept-3-ene-1,7-dioate  (cytosol)
   Genes: WP_044360501.1

Vitamins and Cofactor Biosynthesis
1. Hydroxymethylpyrimidine kinase (GTP)
   4-Amino-5-hydroxymethyl-2-methylpyrimidine + GTP => 4-Amino-2-methyl-5-phosphomethylpyrimidine + GDP + H+  (cytosol)

Fatty acid elongation
1. B-ketoacyl synthetase (palmitate, n-C16:0), EC 2.3.1.85
   Acetyl-CoA + 20 H+ + 7 Malonyl-CoA + 14 NADPH => 7 CO2 + 8 CoA + 6 H2O + Hexadecanoate (n-C16:0) + 14 NADP+  (cytosol)
   Genes: WP_044360487.1 and WP_044360488.1

ATP-driven transport
1. L-lysine transport via ABC system, EC 3.6.3.21
   ATP [cytosol] + H2O [cytosol] + L-Lysine [extracellular space] => ADP [cytosol] + H+ [cytosol] + L-Lysine [cytosol] + Phosphate [cytosol]
   Genes: WP_044361467.1 or WP_044361696.1

Inositol phosphate metabolism
1. Myo Inositol 1 phosphate synthase, EC 5.5.1.4
   D-Glucose 6-phosphate => 1D-myo-Inositol 1-phosphate  (cytosol)

Wood Ljungadhl Pathway
1. 5,10-methylenetetrahydrofolate reductase (Ferredoxin) Electron bifurcating
   H+ + 5,10-Methylenetetrahydrofolate + 2 NADH + Ferredoxin (oxidized form 4:2) <=> 5-Methyltetrahydrofolate + 2 NAD+ + Ferredoxin (reduced form 4:2)  (cytosol)

Nicotinate and nicotinamide metabolism
1. NAPRTase, EC 2.4.2.11
   H+ + Nicotinate + 5-Phospho-alpha-D-ribose 1-diphosphate => Nicotinate D-ribonucleotide + Diphosphate  (cytosol)
   Genes: WP_044360641.1

Biomass and maintenance functions
1. Nucleoside-triphosphatase (ATP), EC 3.6.4.9
   ATP + H2O => ADP + H+ + Phosphate  (cytosol)
   Genes: WP_044360798.1 or WP_044361115.1 or WP_044361561.1
2. ATP maintenance requirement, EC 3.6.1.15, 3.6.1.3, 3.6.1.5
   ATP + H2O => ADP + H+ + Phosphate  (cytosol)
   Genes: none (spontaneous)

Nitrite metabolism
1. NTRARz
   Nitrate + Reduced thioredoxin => H2O + Nitrite + Oxidized thioredoxin  (cytosol)
   Genes: WP_044360099.1

ORN transport
1. Ornithine transport via ABC system, EC 3.6.3.21
   ATP [cytosol] + H2O [cytosol] + Ornithine [extracellular space] => ADP [cytosol] + H+ [cytosol] + Ornithine [cytosol] + Phosphate [cytosol]
   Genes: WP_044360881.1 and WP_044360882.1 and WP_044360883.1

Central Metabolism
1. Pyruvate,phosphate dikinase., EC 2.7.9.1
   ATP + Phosphate + Pyruvate => AMP + H+ + Phosphoenolpyruvate + Diphosphate  (cytosol)
   Genes: WP_044360135.1

Respiration
1. Polyphosphate kinase
   ATP + Diphosphate => ADP + Inorganic triphosphate  (cytosol)
   Genes: WP_044358626.1 or WP_044359110.1
2. Polyphosphate kinase
   ATP + Phosphate => ADP + Diphosphate  (cytosol)
   Genes: WP_044358626.1

Raffinose Metabolism
1. Raffinose hydrolyzing enzyme, EC 3.2.1.26
   H2O + Raffinose => D-Fructose + Melibiose  (cytosol)
   Genes: WP_044360688.1

Glycogen and sucrose metabolism
1. Sucrose phosphate synthase, EC 2.4.1.14
   D-Fructose 6-phosphate + UDPglucose => H+ + Sucrose 6-phosphate + UDP  (cytosol)
2. Sucrose-phosphate phosphatase, EC 3.1.3.24
   H2O + Sucrose 6-phosphate => Phosphate + Sucrose  (cytosol)

FUM transport
1. Succinate:fumarate antiporter
   Succinate [cytosol] + Fumarate [extracellular space] <=> Fumarate [cytosol] + Succinate [extracellular space]
   Genes: WP_044360167.1

Cofactor and Prosthetic Group Metabolism
1. Hydrogen peroxide reductase (thioredoxin), EC 1.11.1.16
   Hydrogen peroxide + Reduced thioredoxin => 2 H2O + Oxidized thioredoxin  (cytosol)
   Genes: (WP_044359328.1 and WP_044359816.1) or (WP_044360099.1 and WP_044360951.1) or (WP_044360099.1 and WP_044361229.1)

Thiamine metabolism
1. Thiaminase, EC 3.5.99.2
   H2O + Thiamin => 4-Amino-5-hydroxymethyl-2-methylpyrimidine + 4-Methyl-5-(2-hydroxyethyl)-thiazole + H+  (cytosol)
   Genes: WP_044358486.1

Tryptophan metabolism
1. Tryptophan transaminase, EC 2.6.1.27
   2-Oxoglutarate + L-Tryptophan <=> L-Glutamate + Indolepyruvate  (cytosol)
   Genes: WP_044360131.1 or WP_044360260.1 or WP_084207652.1

Aminosugar metabolism
1. UDP-N-acetyl-D-glucosamine 2-epimerase (Hydrolysis), EC 5.1.3.7
   H2O + UDP-N-acetyl-D-glucosamine => N-Acetyl-D-mannosamine + H+ + UDP  (cytosol)
   Genes: WP_044359159.1